Organism: Tardiphaga robiniae. Proteins placed by automatic annotation (unreviewed entries).

Member: D-glycero-beta-D-manno-heptose 1-phosphate adenylyltransferase (EC 2.7.7.70); D-glycero-beta-D-manno-heptose-7-phosphate kinase (EC 2.7.1.167). Genes: hldE (A4A58_17805, A0A161QKV8)
  D-glycero-beta-D-manno-heptose 1-phosphate + ATP + H(+) = ADP-D-glycero-beta-D-manno-heptose + diphosphate [RHEA:27465]
  D-glycero-beta-D-manno-heptose 7-phosphate + ATP = D-glycero-beta-D-manno-heptose 1,7-bisphosphate + ADP + H(+) [RHEA:27473]
Member: lipid IVA 3-deoxy-D-manno-octulosonic acid transferase (EC 2.4.99.12). Genes: A4A58_08215 (A0A163ZFP7)
  lipid IVA (E. coli) + CMP-3-deoxy-beta-D-manno-octulosonate = alpha-Kdo-(2->6)-lipid IVA (E. coli) + CMP + H(+) [RHEA:28066]

Pathway: LPS core biosynthesis (bacterial outer membrane biogenesis) in Tardiphaga robiniae.
